Organism: Acer truncatum
Source: MapMan bin assignment (PLAZA 5.0)

Genes assigned to this bin (1):
- Atru.chr13.1263

MapMan bin: Lipid metabolism > fatty acid biosynthesis > acetyl-CoA carboxylation > monomeric acetyl-CoA carboxylase
Identifier: 5.1.3.1
Parent bin: Lipid metabolism > fatty acid biosynthesis > acetyl-CoA carboxylation
